# Glycolysis / Gluconeogenesis - Salvia hispanica (chia)
KEGG pathway shis00010
Organism: Salvia hispanica (chia) (Eukaryotes > Plants > Eudicots > Mint family)
Projected from a reference pathway through KEGG orthologs, so not all of it need apply to this organism.
Class: Metabolism > Carbohydrate metabolism

Glycolysis is the process of converting glucose into pyruvate and generating small amounts of ATP (energy) and NADH (reducing power). It is a central pathway that produces important precursor metabolites: six-carbon compounds of glucose-6P and fructose-6P and three-carbon compounds of glycerone-P, glyceraldehyde-3P, glycerate-3P, phosphoenolpyruvate, and pyruvate. Acetyl-CoA, another important precursor metabolite, is produced by oxidative decarboxylation of pyruvate. When the enzyme genes of this pathway are examined in completely sequenced genomes, the reaction steps of three-carbon compounds from glycerone-P to pyruvate form a conserved core module, which is found in almost all organisms and which sometimes contains operon structures in bacterial genomes. Gluconeogenesis is a synthesis pathway of glucose from noncarbohydrate precursors. It is essentially a reversal of glycolysis with minor variations of alternative paths.

Glycolysis (Embden-Meyerhof pathway), glucose => pyruvate (module M00001, complete in this genome)
Step 1: alpha-D-Glucose => alpha-D-Glucose 6-phosphate. ATP + alpha-D-Glucose <=> ADP + alpha-D-Glucose 6-phosphate (R01786, EC 2.7.1.1). Catalysed by hexokinase: 125189227, 125190253, HXK3 (125204422), 125191761, 125208230.
Step 2: alpha-D-Glucose 6-phosphate <=> D-Fructose 6-phosphate (R13199, EC 5.3.1.9). Catalysed by glucose-6-phosphate isomerase: PGI1 (125206813), 125200733, 125223544.
Step 3: D-Fructose 6-phosphate => D-Fructose 1,6-bisphosphate. ATP + D-Fructose 6-phosphate <=> ADP + D-Fructose 1,6-bisphosphate (R00756, EC 2.7.1.11). Catalysed by 6-phosphofructokinase 1: 125186914, PFK2 (125187786), PFK4 (125208572), 125196685, 125211493, 125202846, PFK6 (125214683), 125215326.
Step 4: D-Fructose 1,6-bisphosphate <=> Glycerone phosphate + D-Glyceraldehyde 3-phosphate (R01068, EC 4.1.2.13). Catalysed by fructose-bisphosphate aldolase, class I: 125186428, 125205687, 125217706, 125221716, 125214326, 125214346.
Step 5: Glycerone phosphate <=> D-Glyceraldehyde 3-phosphate. D-Glyceraldehyde 3-phosphate <=> Glycerone phosphate (R01015, EC 5.3.1.1). Catalysed by triosephosphate isomerase (TIM): TIM (125190300), 125200872.
Step 6: D-Glyceraldehyde 3-phosphate <=> 3-Phospho-D-glyceroyl phosphate. D-Glyceraldehyde 3-phosphate + Orthophosphate + NAD+ <=> 3-Phospho-D-glyceroyl phosphate + NADH + H+ (R01061, EC 1.2.1.12). Catalysed by glyceraldehyde 3-phosphate dehydrogenase (phosphorylating): 125215842, 125191848, 125207086, 125207633, GAPCP-2 (125196441), 125211574, 125201523.
Step 7: 3-Phospho-D-glyceroyl phosphate <=> 3-Phospho-D-glycerate. ATP + 3-Phospho-D-glycerate <=> ADP + 3-Phospho-D-glyceroyl phosphate (R01512, EC 2.7.2.3). Catalysed by phosphoglycerate kinase: 125191210, 125194092, 125194317, 125222926.
Step 8: 3-Phospho-D-glycerate <=> 2-Phospho-D-glycerate. 2-Phospho-D-glycerate <=> 3-Phospho-D-glycerate (R01518, EC 5.4.2.11, 5.4.2.12). Catalysed by 2,3-bisphosphoglycerate-dependent phosphoglycerate mutase: 125212173, 125201233; 2,3-bisphosphoglycerate-independent phosphoglycerate mutase: 125186687, 125213545; 2,3-bisphosphoglycerate-dependent phosphoglycerate mutase: 125216782, 125211952.
Step 9: 2-Phospho-D-glycerate <=> Phosphoenolpyruvate. 2-Phospho-D-glycerate <=> Phosphoenolpyruvate + H2O (R00658, EC 4.2.1.11). Catalysed by enolase 1/2/3: ENOC (125190630), ENO1 (125216673), 125222033, 125222716, 125215311.
Step 10: Phosphoenolpyruvate => Pyruvate. ATP + Pyruvate <=> ADP + Phosphoenolpyruvate (R00200, EC 2.7.1.40). Catalysed by pyruvate kinase: 125216158, PKP-BETA1 (125216226), 125192408, 125208465, PKP3 (125208898), 125210941, 125211458, 125211536, 125211537, 125211983, 125201036, 125214039, 125223222, PKP-ALPHA (125223327), 125215582, 125223895.

Gluconeogenesis, oxaloacetate => fructose-6P (module M00003, complete in this genome)
Step 1: Oxaloacetate => Phosphoenolpyruvate. ATP + Oxaloacetate <=> ADP + Phosphoenolpyruvate + CO2 (R00341, EC 4.1.1.49). Catalysed by phosphoenolpyruvate carboxykinase (ATP): 125219990, 125200807, 125222233.
Step 2: Phosphoenolpyruvate <=> 2-Phospho-D-glycerate. Reaction R00658 (ENOC, ENO1, 125222033, 125222716, 125215311), as in step 9 of module M00001.
Step 3: 2-Phospho-D-glycerate <=> 3-Phospho-D-glycerate. Reaction R01518 (125212173, 125201233, 125186687, 125213545, 125216782, 125211952), as in step 8 of module M00001.
Step 4: 3-Phospho-D-glycerate <=> 3-Phospho-D-glyceroyl phosphate. Reaction R01512 (125191210, 125194092, 125194317, 125222926), as in step 7 of module M00001.
Step 5: 3-Phospho-D-glyceroyl phosphate <=> D-Glyceraldehyde 3-phosphate. Reaction R01061 (125215842, 125191848, 125207086, 125207633, GAPCP-2, 125211574, 125201523), as in step 6 of module M00001.
Step 6: D-Glyceraldehyde 3-phosphate <=> Glycerone phosphate. Reaction R01015 (TIM, 125200872), as in step 5 of module M00001.
Step 7: Glycerone phosphate + D-Glyceraldehyde 3-phosphate <=> D-Fructose 1,6-bisphosphate. Reaction R01068 (125186428, 125205687, 125217706, 125221716, 125214326, 125214346), as in step 4 of module M00001.
Step 8: D-Fructose 1,6-bisphosphate => D-Fructose 6-phosphate. D-Fructose 1,6-bisphosphate + H2O <=> D-Fructose 6-phosphate + Orthophosphate (R00762, EC 3.1.3.11). Catalysed by fructose-1,6-bisphosphatase I: 125206034, 125217553, 125217783, 125198736, 125199063, 125199615.

Pyruvate oxidation, pyruvate => acetyl-CoA (module M00307, complete in this genome)
Step 1: Pyruvate + Thiamin diphosphate => 2-(alpha-Hydroxyethyl)thiamine diphosphate. Pyruvate + Thiamin diphosphate <=> 2-(alpha-Hydroxyethyl)thiamine diphosphate + CO2 (R00014, EC 1.2.4.1, 4.1.1.1). Catalysed by pyruvate dehydrogenase E1 component subunit alpha: 125188973, 125207555, 125197323, 125223244; pyruvate dehydrogenase E1 component subunit beta: 125188922, 125208933, 125196267, 125201882, 125202643, 125214716; pyruvate decarboxylase: 125194034, 125210582, 125223099, 125224300, 125224301, 125224302, 125224304.
Step 2: 2-(alpha-Hydroxyethyl)thiamine diphosphate + Enzyme N6-(lipoyl)lysine <=> [Dihydrolipoyllysine-residue acetyltransferase] S-acetyldihydrolipoyllysine + Thiamin diphosphate (R03270, EC 1.2.4.1). Catalysed by pyruvate dehydrogenase E1 component subunit alpha: 125188973, 125207555, 125197323, 125223244; pyruvate dehydrogenase E1 component subunit beta: 125188922, 125208933, 125196267, 125201882, 125202643, 125214716.
Step 3: [Dihydrolipoyllysine-residue acetyltransferase] S-acetyldihydrolipoyllysine <=> Acetyl-CoA + Enzyme N6-(dihydrolipoyl)lysine. Acetyl-CoA + Enzyme N6-(dihydrolipoyl)lysine <=> CoA + [Dihydrolipoyllysine-residue acetyltransferase] S-acetyldihydrolipoyllysine (R02569, EC 2.3.1.12). Catalysed by pyruvate dehydrogenase E2 component (dihydrolipoyllysine-residue acetyltransferase): 125187557, 125188610, 125207387, 125207475, 125209137, LTA2 (125209888), LTA3 (125213679), 125223156.
Alternative to steps 1-3: Pyruvate => Acetyl-CoA. Pyruvate + CoA + NAD+ <=> Acetyl-CoA + CO2 + NADH + H+ (R00209, EC 1.2.1.104). Catalysed by pyruvate dehydrogenase E1 component subunit alpha: 125188973, 125207555, 125197323, 125223244; pyruvate dehydrogenase E1 component subunit beta: 125188922, 125208933, 125196267, 125201882, 125202643, 125214716; dihydrolipoyl dehydrogenase: 125185625, 125204816, 125205348, 125205643, 125193974, 125214654; pyruvate dehydrogenase E2 component (dihydrolipoyllysine-residue acetyltransferase): 125187557, 125188610, 125207387, 125207475, 125209137, LTA2, LTA3, 125223156.
Step 4: Enzyme N6-(dihydrolipoyl)lysine <=> Enzyme N6-(lipoyl)lysine. Enzyme N6-(dihydrolipoyl)lysine + NAD+ <=> Enzyme N6-(lipoyl)lysine + NADH + H+ (R07618, EC 1.8.1.4). Catalysed by dihydrolipoyl dehydrogenase: 125185625, 125204816, 125205348, 125205643, 125193974, 125214654.

Further reactions
alpha-D-Glucose <=> beta-D-Glucose (R01602, EC 5.1.3.3). Catalysed by aldose 1-epimerase: 125186739, 125196415, 125198555, 125198602, 125215622.
beta-D-Glucose => beta-D-Glucose 6-phosphate. ATP + beta-D-Glucose <=> ADP + beta-D-Glucose 6-phosphate (R01600, EC 2.7.1.1). Catalysed by hexokinase: 125189227, 125190253, HXK3, 125191761, 125208230.
alpha-D-Glucose 6-phosphate <=> beta-D-Glucose 6-phosphate (R02739, EC 5.1.3.15, 5.3.1.9). Catalysed by glucose-6-phosphate 1-epimerase: 125186702, 125216859, 125193261, 125208333, 125197845, 125211421, 125199004, 125212049, 125214667; glucose-6-phosphate isomerase: PGI1, 125200733, 125223544.
alpha-D-Glucose 6-phosphate <=> beta-D-Fructose 6-phosphate (R02740, EC 5.3.1.9). Catalysed by glucose-6-phosphate isomerase: PGI1, 125200733, 125223544.
D-Fructose 6-phosphate <=> D-Fructose 1,6-bisphosphate. Diphosphate + D-Fructose 6-phosphate <=> Orthophosphate + D-Fructose 1,6-bisphosphate (R00764, EC 2.7.1.90). Catalysed by diphosphate-dependent phosphofructokinase: 125218496, 125201532, 125222902.
D-Glyceraldehyde 3-phosphate => 3-Phospho-D-glycerate. D-Glyceraldehyde 3-phosphate + NADP+ + H2O <=> 3-Phospho-D-glycerate + NADPH + H+ (R01058, EC 1.2.1.9). Catalysed by glyceraldehyde-3-phosphate dehydrogenase (NADP+): ALDH11A3 (125191644).
2,3-Bisphospho-D-glycerate => 2-Phospho-D-glycerate. 2,3-Bisphospho-D-glycerate + H2O <=> 2-Phospho-D-glycerate + Orthophosphate (R09532, EC 3.1.3.80). Catalysed by multiple inositol-polyphosphate phosphatase / 2,3-bisphosphoglycerate 3-phosphatase: 125185236.
Pyruvate <=> Phosphoenolpyruvate. ATP + Pyruvate + Orthophosphate <=> AMP + Phosphoenolpyruvate + Diphosphate (R00206, EC 2.7.9.1). Catalysed by pyruvate, orthophosphate dikinase: PPDK (125194025).
Acetate => Acetyl-CoA. ATP + Acetate + CoA <=> AMP + Diphosphate + Acetyl-CoA (R00235, EC 6.2.1.1). Catalysed by acetyl-CoA synthetase: 125221616; acetate/butyrate---CoA ligase: 125217201, 125193194.
2-(alpha-Hydroxyethyl)thiamine diphosphate => Acetaldehyde. Acetaldehyde + Thiamin diphosphate <=> 2-(alpha-Hydroxyethyl)thiamine diphosphate (R00755, EC 4.1.1.1). Catalysed by pyruvate decarboxylase: 125194034, 125210582, 125223099, 125224300, 125224301, 125224302, 125224304.
Acetaldehyde <=> Acetate. Acetaldehyde + NAD+ + H2O <=> Acetate + NADH + H+ (R00710, EC 1.2.1.3). Catalysed by aldehyde dehydrogenase (NAD+): 125209037, ALDH3F1 (125209917), 125220705, 125221212, 125221214, 125221545, 125201933, 125214559, 125222771, 125223625, ALDH2B7 (125204058), 125204180; aldehyde dehydrogenase family 7 member A1: 125207407, 125208530.
(S)-Lactate <=> Pyruvate. (S)-Lactate + NAD+ <=> Pyruvate + NADH + H+ (R00703, EC 1.1.1.27). Catalysed by L-lactate dehydrogenase: 125191666, 125192441.
Ethanol <=> Acetaldehyde. Ethanol + NADP+ <=> Acetaldehyde + NADPH + H+ (R00746, EC 1.1.1.2). Catalysed by alcohol dehydrogenase (NADP+): 125193148, 125212961, 125201378, 125217853, 125223205.
Ethanol <=> Acetaldehyde. Ethanol + NAD+ <=> Acetaldehyde + NADH + H+ (R00754, EC 1.1.1.1). Catalysed by alcohol dehydrogenase: 125188942, 125216349, 125216350, 125223071, 125223072; S-(hydroxymethyl)glutathione dehydrogenase / alcohol dehydrogenase: 125217545, 125217546, 125217547, 125197986, 125202459, 125222537, 125222746, 125223826; alcohol dehydrogenase class-P: ADH1 (125221745), 125222372.
D-Glucose 1-phosphate <=> alpha-D-Glucose 6-phosphate (R00959, EC 5.4.2.2). Catalysed by phosphoglucomutase: 125198012, 125214301, 125214412, 125223420.

Modules complete in this genome
Glycolysis, core module involving three-carbon compounds (M00002)
Gluconeogenesis, oxaloacetate => fructose-6P (M00003)
Glycolysis (Embden-Meyerhof pathway), glucose => pyruvate (M00001)
Pyruvate oxidation, pyruvate => acetyl-CoA (M00307)
